Organism: Davidia involucrata
Source: MapMan bin assignment (PLAZA 5.0)

Genes assigned to this bin (2):
- Dinv15454
- Dinv08789

MapMan bin: Amino acid metabolism > biosynthesis > pyruvate family > pyruvate-derived amino acids > ketol-acid reductoisomerase
Identifier: 4.1.3.2.2
Parent bin: Amino acid metabolism > biosynthesis > pyruvate family > pyruvate-derived amino acids
